Organism: Lolium perenne
Source: MapMan bin assignment (PLAZA 5.0)

Ribonuclease activities (13):
V3.Lp_chr1_0G1618, V3.Lp_chr2_0G11412, V3.Lp_chr3_0G17402, V3.Lp_chr3_0G26276, V3.Lp_chr3_0G8174, V3.Lp_chr4_0G12134, V3.Lp_chr4_0G4156, V3.Lp_chr5_0G7304, V3.Lp_chr6_0G10590, V3.Lp_chr6_0G11978, V3.Lp_chr6_0G7232, V3.Lp_chr7_0.1G6208, V3.Lp_chr7_0.1G8294

Plastidial mRNA stabilisation (6):
V3.Lp_chr2_0G4284, V3.Lp_chr2_0G11866, V3.Lp_chr4_0G18840, V3.Lp_chr3_0G14126, V3.Lp_chr5_0G18714, V3.Lp_chr7_0.1G4564

Modification (64):
V3.Lp_chr1_0G10400, V3.Lp_chr1_0G12438, V3.Lp_chr1_0G12660, V3.Lp_chr1_0G16198, V3.Lp_chr1_0G19010, V3.Lp_chr1_0G19676, V3.Lp_chr1_0G5568, V3.Lp_chr1_0G6138, V3.Lp_chr1_0G7454, V3.Lp_chr2_0G12828, V3.Lp_chr2_0G15602, V3.Lp_chr2_0G16994, V3.Lp_chr2_0G20558, V3.Lp_chr2_0G20572, V3.Lp_chr2_0G2716, V3.Lp_chr2_0G2880, V3.Lp_chr2_0G5512, V3.Lp_chr2_0G5860, V3.Lp_chr2_0G7124, V3.Lp_chr3_0G10864, V3.Lp_chr3_0G11908, V3.Lp_chr3_0G12198, V3.Lp_chr3_0G13974, V3.Lp_chr3_0G1548, V3.Lp_chr3_0G16026,
V3.Lp_chr3_0G16410, V3.Lp_chr3_0G17464, V3.Lp_chr3_0G17658, V3.Lp_chr3_0G19866, V3.Lp_chr3_0G20088, V3.Lp_chr3_0G22428, V3.Lp_chr3_0G22716, V3.Lp_chr3_0G24120, V3.Lp_chr3_0G24990, V3.Lp_chr3_0G7816, V3.Lp_chr4_0G10984, V3.Lp_chr4_0G11296, V3.Lp_chr4_0G15144, V3.Lp_chr4_0G1586, V3.Lp_chr4_0G25442, V3.Lp_chr4_0G3048, V3.Lp_chr4_0G3832, V3.Lp_chr4_0G4182, V3.Lp_chr4_0G5384, V3.Lp_chr4_0G6972, V3.Lp_chr4_0G7136, V3.Lp_chr5_0G12710, V3.Lp_chr5_0G16234, V3.Lp_chr5_0G7332, V3.Lp_chr6_0G10404,
V3.Lp_chr6_0G15230, V3.Lp_chr6_0G18608, V3.Lp_chr7_0.1G232, V3.Lp_chr7_0.1G2354, V3.Lp_chr7_0.1G3294, V3.Lp_chr7_0.1G330, V3.Lp_chr7_0.1G3720, V3.Lp_chr7_0.1G4148, V3.Lp_chr7_0.1G5888, V3.Lp_chr7_0.1G6030, V3.Lp_chr7_0.1G6546, V3.Lp_chr7_0.1G742, V3.Lp_chr7_0.1G7430, V3.Lp_chr7_0.1G7480

Pre-mRNA splicing (39):
V3.Lp_chr3_0G16986, V3.Lp_chr4_0G2262, V3.Lp_chr1_0G3404, V3.Lp_chr6_0G9802, V3.Lp_chr6_0G17884, V3.Lp_scaffold_698G26, V3.Lp_chr2_0G7158, V3.Lp_chr3_0G4960, V3.Lp_chr1_0G11388, V3.Lp_chr4_0G4190, V3.Lp_chr6_0G13508, V3.Lp_chr2_0G23896, V3.Lp_chr2_0G3384, V3.Lp_chr3_0G42, V3.Lp_chr5_0G18602, V3.Lp_chr4_0G4166, V3.Lp_chr6_0G15620, V3.Lp_chr7_0.1G7090, V3.Lp_chr2_0G280, V3.Lp_chr1_0G12860, V3.Lp_chr2_0G12050, V3.Lp_chr3_0G11622, V3.Lp_scaffold_4680G18, V3.Lp_chr7_0.1G3840, V3.Lp_chr5_0G2062,
V3.Lp_chr4_0G2244, V3.Lp_chr7_0.1G6988, V3.Lp_chr4_0G15056, V3.Lp_chr6_0G7230, V3.Lp_chr3_0G1958, V3.Lp_chr4_0G6742, V3.Lp_chr7_0.1G10820, V3.Lp_chr2_0G16008, V3.Lp_chr3_0G15156, V3.Lp_chr1_0G18816, V3.Lp_chr6_0G14096, V3.Lp_chr2_0G24028, V3.Lp_scaffold_5407G2, V3.Lp_chr7_0.1G8722

Post-transcriptional gene expression regulation (12):
V3.Lp_chr1_0G12004, V3.Lp_chr1_0G15688, V3.Lp_chr2_0G17260, V3.Lp_chr2_0G5788, V3.Lp_chr3_0G14672, V3.Lp_chr3_0G16074, V3.Lp_chr4_0G17160, V3.Lp_chr4_0G21920, V3.Lp_chr4_0G29710, V3.Lp_chr4_0G480, V3.Lp_chr5_0G9386, V3.Lp_chr7_0.1G7244

MapMan bin: RNA processing > organelle machinery
Identifier: 16.11
Parent bin: RNA processing
Child terms with annotated genes: RNA processing > organelle machinery > ribonuclease activities (13); RNA processing > organelle machinery > plastidial mRNA stabilisation (6); RNA processing > organelle machinery > RNA modification (64); RNA processing > organelle machinery > pre-mRNA splicing (39); RNA processing > organelle machinery > post-transcriptional gene expression regulation (12)
